L-methionine biosynthesis via de novo pathway in Novosphingobium hassiacum

Class: Amino-acid biosynthesis. Proteins placed by automatic annotation (unreviewed entries).

Sub-pathway: L-homocysteine from O-succinyl-L-homoserine
Step 1 of 1. Genes: metZ (GGQ88_003065, A0A7W5ZZ42)
  O-succinyl-L-homoserine + hydrogen sulfide = L-homocysteine + succinate [RHEA:27826]

Sub-pathway: L-homoserine from L-aspartate
Step 1 of 3: aspartate kinase (EC 2.7.2.4). Genes: GGQ88_000973 (A0A7W6EUY9)
  L-aspartate + ATP = 4-phospho-L-aspartate + ADP [RHEA:23776]
Step 2 of 3: aspartate-semialdehyde dehydrogenase (EC 1.2.1.11). Genes: asd (GGQ88_000161, A0A7W5ZRZ1)
  L-aspartate 4-semialdehyde + phosphate + NADP(+) = 4-phospho-L-aspartate + NADPH + H(+) [RHEA:24284]

Sub-pathway: L-methionine from L-homocysteine (MetH route)
Step 1 of 1: methionine synthase (EC 2.1.1.13). Genes: GGQ88_001369 (A0A7W5ZUC8)
  (6S)-5-methyl-5,6,7,8-tetrahydrofolate + L-homocysteine = (6S)-5,6,7,8-tetrahydrofolate + L-methionine [RHEA:11172]

Sub-pathway: O-acetyl-L-homoserine from L-homoserine
Step 1 of 1: homoserine O-acetyltransferase (EC 2.3.1.31). Genes: metAA (GGQ88_000702, A0A7W5ZWJ0)
  L-homoserine + acetyl-CoA = O-acetyl-L-homoserine + CoA [RHEA:13701]

Not placed at a step:
Other members. Genes: GGQ88_001023 (A0A7W5ZX20)
